# Peptidoglycan biosynthesis - Cellulosilyticum sp. WCF-2
KEGG pathway cew00550
Organism: Cellulosilyticum sp. WCF-2 (Prokaryotes > Bacteria > Clostridia > Cellulosilyticum)
The steps and any description are KEGG's general ones. This genome's genes are matched to them by orthology.
Class: Metabolism > Glycan biosynthesis and metabolism

Peptidoglycan is a macromolecule made of long aminosugar strands cross-linked by short peptides. It forms the cell wall in bacteria surrounding the cytoplasmic membrane. The glycan strands are typically comprised of repeating N-acetylglucosamine (GlcNAc) and N-acetylmuramic acid (MurNAc) disaccharides. Each MurNAc is linked to a peptide of three to five amino acid residues. Disaccharide subunits are first assembled on the cytoplasmic side of the bacterial membrane on a polyisoprenoid anchor (lipid I and II). Polymerization of disaccharide subunits by transglycosylases and cross-linking of glycan strands by transpeptidases occur on the other side of the membrane. Bacterial cell wall biosynthesis inhibitors form a major class of antibiotics.

## Reactions
UDP-N-acetyl-alpha-D-glucosamine => UDP-N-acetyl-3-(1-carboxyvinyl)-D-glucosamine. Phosphoenolpyruvate + UDP-N-acetyl-alpha-D-glucosamine <=> UDP-N-acetyl-3-(1-carboxyvinyl)-D-glucosamine + Orthophosphate (R00660, EC 2.5.1.7). Catalysed by UDP-N-acetylglucosamine 1-carboxyvinyltransferase: EKH84_00330, murA (EKH84_14325).
UDP-N-acetyl-3-(1-carboxyvinyl)-D-glucosamine => UDP-N-acetylmuramate. UDP-N-acetylmuramate + NAD+ <=> UDP-N-acetyl-3-(1-carboxyvinyl)-D-glucosamine + NADH + H+ (R03191, EC 1.3.1.98). Catalysed by UDP-N-acetylmuramate dehydrogenase: murB (EKH84_17525).
UDP-N-acetylmuramate => UDP-N-acetylmuramoyl-L-alanine. ATP + UDP-N-acetylmuramate + L-Alanine <=> ADP + Orthophosphate + UDP-N-acetylmuramoyl-L-alanine (R03193, EC 6.3.2.8). Catalysed by UDP-N-acetylmuramate--alanine ligase: murC (EKH84_08220).
UDP-N-acetylmuramoyl-L-alanine => UDP-N-acetylmuramoyl-L-alanyl-D-glutamate. ATP + UDP-N-acetylmuramoyl-L-alanine + D-Glutamate <=> ADP + Orthophosphate + UDP-N-acetylmuramoyl-L-alanyl-D-glutamate (R02783, EC 6.3.2.9). Catalysed by UDP-N-acetylmuramoylalanine--D-glutamate ligase: murD (EKH84_14335).
UDP-N-acetylmuramoyl-L-alanyl-gamma-D-glutamyl-L-lysine + D-Alanyl-D-alanine => UDPMurNAc(oyl-L-Ala-D-gamma-Glu-L-Lys-D-Ala-D-Ala). ATP + UDP-N-acetylmuramoyl-L-alanyl-gamma-D-glutamyl-L-lysine + D-Alanyl-D-alanine <=> ADP + Orthophosphate + UDPMurNAc(oyl-L-Ala-D-gamma-Glu-L-Lys-D-Ala-D-Ala) (R04573, EC 6.3.2.10). Catalysed by UDP-N-acetylmuramoyl-tripeptide--D-alanyl-D-alanine ligase: EKH84_14345.
UDPMurNAc(oyl-L-Ala-D-gamma-Glu-L-Lys-D-Ala-D-Ala) + di-trans,poly-cis-Undecaprenyl phosphate => MurAc(oyl-L-Ala-D-gamma-Glu-L-Lys-D-Ala-D-Ala)-diphospho-undecaprenol. UDPMurNAc(oyl-L-Ala-D-gamma-Glu-L-Lys-D-Ala-D-Ala) + di-trans,poly-cis-Undecaprenyl phosphate <=> UMP + MurAc(oyl-L-Ala-D-gamma-Glu-L-Lys-D-Ala-D-Ala)-diphospho-undecaprenol (R05629, EC 2.7.8.13). Catalysed by phospho-N-acetylmuramoyl-pentapeptide-transferase: EKH84_14340.
MurAc(oyl-L-Ala-D-gamma-Glu-L-Lys-D-Ala-D-Ala)-diphospho-undecaprenol => Undecaprenyl-diphospho-N-acetylmuramoyl-(N-acetylglucosamine)-L-alanyl-gamma-D-glutamyl-L-lysyl-D-alanyl-D-alanine. MurAc(oyl-L-Ala-D-gamma-Glu-L-Lys-D-Ala-D-Ala)-diphospho-undecaprenol + UDP-N-acetyl-alpha-D-glucosamine <=> Undecaprenyl-diphospho-N-acetylmuramoyl-(N-acetylglucosamine)-L-alanyl-gamma-D-glutamyl-L-lysyl-D-alanyl-D-alanine + UDP (R05662, EC 2.4.1.227). Catalysed by UDP-N-acetylglucosamine--N-acetylmuramyl-(pentapeptide) pyrophosphoryl-undecaprenol N-acetylglucosamine transferase: EKH84_07950.
UDP-N-acetylmuramoyl-L-alanyl-D-glutamate => UDP-N-acetylmuramoyl-L-alanyl-gamma-D-glutamyl-meso-2,6-diaminopimelate. ATP + UDP-N-acetylmuramoyl-L-alanyl-D-glutamate + meso-2,6-Diaminoheptanedioate <=> ADP + Orthophosphate + UDP-N-acetylmuramoyl-L-alanyl-gamma-D-glutamyl-meso-2,6-diaminopimelate (R02788, EC 6.3.2.13). Catalysed by UDP-N-acetylmuramoyl-L-alanyl-D-glutamate--2,6-diaminopimelate ligase: EKH84_10405, EKH84_14350.
UDP-N-acetylmuramoyl-L-alanyl-gamma-D-glutamyl-meso-2,6-diaminopimelate + D-Alanyl-D-alanine => UDP-N-acetylmuramoyl-L-alanyl-D-glutamyl-6-carboxy-L-lysyl-D-alanyl-D-alanine. ATP + UDP-N-acetylmuramoyl-L-alanyl-gamma-D-glutamyl-meso-2,6-diaminopimelate + D-Alanyl-D-alanine <=> ADP + Orthophosphate + UDP-N-acetylmuramoyl-L-alanyl-D-glutamyl-6-carboxy-L-lysyl-D-alanyl-D-alanine (R04617, EC 6.3.2.10). Catalysed by UDP-N-acetylmuramoyl-tripeptide--D-alanyl-D-alanine ligase: EKH84_14345.
UDP-N-acetylmuramoyl-L-alanyl-D-glutamyl-6-carboxy-L-lysyl-D-alanyl-D-alanine + di-trans,poly-cis-Undecaprenyl phosphate => Undecaprenyl-diphospho-N-acetylmuramoyl-L-alanyl-D-glutamyl-meso-2,6-diaminopimeloyl-D-alanyl-D-alanine. UDP-N-acetylmuramoyl-L-alanyl-D-glutamyl-6-carboxy-L-lysyl-D-alanyl-D-alanine + di-trans,poly-cis-Undecaprenyl phosphate <=> UMP + Undecaprenyl-diphospho-N-acetylmuramoyl-L-alanyl-D-glutamyl-meso-2,6-diaminopimeloyl-D-alanyl-D-alanine (R05630, EC 2.7.8.13). Catalysed by phospho-N-acetylmuramoyl-pentapeptide-transferase: EKH84_14340.
Undecaprenyl-diphospho-N-acetylmuramoyl-L-alanyl-D-glutamyl-meso-2,6-diaminopimeloyl-D-alanyl-D-alanine => Undecaprenyl-diphospho-N-acetylmuramoyl-(N-acetylglucosamine)-L-alanyl-D-glutamyl-meso-2,6-diaminopimeloyl-D-alanyl-D-alanine. Undecaprenyl-diphospho-N-acetylmuramoyl-L-alanyl-D-glutamyl-meso-2,6-diaminopimeloyl-D-alanyl-D-alanine + UDP-N-acetyl-alpha-D-glucosamine <=> Undecaprenyl-diphospho-N-acetylmuramoyl-(N-acetylglucosamine)-L-alanyl-D-glutamyl-meso-2,6-diaminopimeloyl-D-alanyl-D-alanine + UDP (R05032, EC 2.4.1.227). Catalysed by UDP-N-acetylglucosamine--N-acetylmuramyl-(pentapeptide) pyrophosphoryl-undecaprenol N-acetylglucosamine transferase: EKH84_07950.
UDP-N-acetyl-3-(1-carboxyvinyl)-D-glucosamine => UDP-N-acetylmuramate. UDP-N-acetylmuramate + NADP+ <=> UDP-N-acetyl-3-(1-carboxyvinyl)-D-glucosamine + NADPH + H+ (R03192, EC 1.3.1.98). Catalysed by UDP-N-acetylmuramate dehydrogenase: murB.
D-Alanine <=> D-Alanyl-D-alanine. ATP + 2 D-Alanine <=> ADP + Orthophosphate + D-Alanyl-D-alanine (R01150, EC 6.3.2.4). Catalysed by D-alanine-D-alanine ligase: EKH84_08600, EKH84_00535.
trans,trans-Farnesyl diphosphate => di-trans,poly-cis-Undecaprenyl diphosphate. trans,trans-Farnesyl diphosphate + 8 Isopentenyl diphosphate <=> di-trans,poly-cis-Undecaprenyl diphosphate + 8 Diphosphate (R06447, EC 2.5.1.31). Catalysed by undecaprenyl diphosphate synthase: EKH84_14730, uppS (EKH84_19245).
di-trans,poly-cis-Undecaprenyl diphosphate => di-trans,poly-cis-Undecaprenyl phosphate. di-trans,poly-cis-Undecaprenyl diphosphate + H2O <=> di-trans,poly-cis-Undecaprenyl phosphate + Orthophosphate (R05627, EC 3.6.1.27). Catalysed by undecaprenyl-diphosphatase: EKH84_19785, EKH84_17740.

## Other genes on the map
EKH84_13140: PBP1A family penicillin-binding protein [K05366; EC 2.4.99.28, 3.4.16.4]
EKH84_09055: penicillin-binding protein [K05366; EC 2.4.99.28, 3.4.16.4]
EKH84_15260: hypothetical protein [K05515; EC 3.4.16.4]
EKH84_12675: hypothetical protein [K05515; EC 3.4.16.4]
EKH84_14355: PASTA domain-containing protein [K08384]
EKH84_14360: PASTA domain-containing protein [K08384]
EKH84_14500: penicillin-binding protein 2 [K05364]
EKH84_14045: D-alanyl-D-alanine carboxypeptidase [K07258; EC 3.4.16.4]
EKH84_14060: D-alanyl-D-alanine carboxypeptidase [K07258; EC 3.4.16.4]
EKH84_12765: D-alanyl-D-alanine carboxypeptidase [K07258; EC 3.4.16.4]
EKH84_00905: D-alanyl-D-alanine carboxypeptidase [K07258; EC 3.4.16.4]
EKH84_07105: D-alanyl-D-alanine carboxypeptidase [K07258; EC 3.4.16.4]
EKH84_13010: M15 family metallopeptidase [K07260; EC 3.4.17.14]
EKH84_04945: hypothetical protein [K07260; EC 3.4.17.14]
